# Petrimonas mucosa DSM 28695

Carbohydrate-active enzymes of this genome, by CAZy family (locus or protein name [GenBank protein]).
Taxonomy ID: 1642646
Lineage: cellular organisms; Bacteria; Pseudomonadati; FCB group; Bacteroidota/Chlorobiota group; Bacteroidota; Bacteroidia; Bacteroidales; Dysgonomonadaceae; Petrimonas
Glycoside Hydrolases (GH) in 144 proteins; GlycosylTransferases (GT) in 48 proteins; Polysaccharide Lyases (PL) in 6 proteins; Carbohydrate Esterases (CE) in 15 proteins; Carbohydrate-Binding Modules (CBM) in 10 proteins

GH2 (9): ING2E5A_0455 (EbM) [SCM55566.1]; ING2E5A_1718 (MndB) [SCM58230.1]; ING2E5A_0402 (Lacz3) [SCM55474.1]; ING2E5A_0507 [SCM55671.1]; ING2E5A_1585 (Lacz5) [SCM57946.1]; ING2E5A_0328 (Lacz1) [SCM55401.1]; ING2E5A_0257 (BgaM) [SCM55336.1]; ING2E5A_1207 [SCM57153.1]; ING2E5A_2982 [SCM59776.1]
GH3 (4): ING2E5A_0174 [SCM55255.1]; ING2E5A_0610 (BglX) [SCM55869.1]; ING2E5A_1767 (NagZ) [SCM58342.1]; ING2E5A_0670 (GluA) (fragment) [SCM55991.1]
GH5 (3): ING2E5A_1583 [SCM57941.1]; ING2E5A_1211 [SCM57160.1]; ING2E5A_0461 (CelC) [SCM55578.1]
GH13 (1): ING2E5A_1873 (GlgE) [SCM58584.1]
GH15 (1): ING2E5A_2670 [SCM59466.1]
GH16 (1): ING2E5A_1619 [SCM58023.1]
GH19 (1): ING2E5A_0229 [SCM55308.1]
GH20 (5): ING2E5A_3061 (Naha7) [SCM59852.1]; ING2E5A_1468 (Naha3) [SCM57700.1]; ING2E5A_2261 (Naha5) [SCM59072.1]; ING2E5A_0743 [SCM56148.1]; ING2E5A_1270 (Naha1) [SCM57291.1]
GH23 (2): ING2E5A_2928 (MltF) [SCM59723.1]; ING2E5A_2717 (TbtA) [SCM59513.1]
GH25 (1): ING2E5A_1633 (YegX) [SCM58052.1]
GH28 (7): ING2E5A_1960 [SCM58771.1]; ING2E5A_0909 (fragment) [SCM56501.1]; ING2E5A_0361 [SCM55434.1]; ING2E5A_0276 (Pgl1) [SCM55355.1]; ING2E5A_0911 [SCM56505.1]; ING2E5A_0078 (fragment) [SCM55163.1]; ING2E5A_0910 [SCM56503.1]
GH29 (6): ING2E5A_0072 [SCM55157.1]; ING2E5A_2971 [SCM59765.1]; ING2E5A_1368 (FucA) [SCM57503.1]; ING2E5A_0904 [SCM56490.1]; ING2E5A_2121 [SCM58935.1]; ING2E5A_0311 [SCM55387.1]
GH31 (2): ING2E5A_0905 (XylS) [SCM56493.1]; ING2E5A_1206 [SCM57151.1]
GH33 (3): ING2E5A_0456 [SCM55568.1]; ING2E5A_0835 (Neda1) [SCM56345.1]; ING2E5A_0651 (NanH) (fragment) [SCM55950.1]
GH36 (2): ING2E5A_2236 [SCM59047.1]; ING2E5A_2796 (AglC) (fragment) [SCM59591.1]
GH38 (2): ING2E5A_1090 (Man2c1) [SCM56890.1]; ING2E5A_0090 [SCM55175.1]
GH43 (5): ING2E5A_1569 [SCM57912.1]; ING2E5A_2234 [SCM59045.1]; ING2E5A_1587 (AbnB) [SCM57950.1]; ING2E5A_1486 (XynD) [SCM57739.1]; ING2E5A_1553 [SCM57880.1]
GH43+CBM91 (1): ING2E5A_1212 [SCM57162.1]
GH50 (1): ING2E5A_1064 (AgaA) [SCM56829.1]
GH51 (1): ING2E5A_1981 (AsdII) [SCM58798.1]
GH53 (1): ING2E5A_2984 [SCM59778.1]
GH57 (1): ING2E5A_1334 [SCM57432.1]
GH63 (1): ING2E5A_0860 (fragment) [SCM56397.1]
GH73+CBM50 (1): ING2E5A_1318 (LytG) [SCM57395.1]
GH76 (3): ING2E5A_1973 [SCM58790.1]; ING2E5A_1972 [SCM58789.1]; ING2E5A_2098 [SCM58912.1]
GH78 (10): ING2E5A_2273 [SCM59084.1]; ING2E5A_2265 [SCM59076.1]; ING2E5A_2271 [SCM59082.1]; ING2E5A_2230 [SCM59041.1]; ING2E5A_2274 [SCM59085.1]; ING2E5A_0355 (fragment) [SCM55428.1]; ING2E5A_1170 [SCM57069.1]; ING2E5A_2235 [SCM59046.1]; ING2E5A_2233 [SCM59044.1]; ING2E5A_2231 [SCM59042.1]
GH88 (3): ING2E5A_2620 (Ugl3) [SCM59416.1]; ING2E5A_0096 (Ugl1) [SCM55181.1]; ING2E5A_1241 (fragment) [SCM57229.1]
GH92 (14): ING2E5A_1082 [SCM56873.1]; ING2E5A_0998 (fragment) [SCM56682.1]; ING2E5A_1971 [SCM58788.1]; ING2E5A_0377 (fragment) [SCM55450.1]; ING2E5A_0907 [SCM56496.1]; ING2E5A_0333 [SCM55406.1]; ING2E5A_0089 [SCM55174.1]; ING2E5A_0863 [SCM56404.1]; ING2E5A_0630 [SCM55907.1]; ING2E5A_1110 [SCM56937.1]; ING2E5A_0107 [SCM55192.1]; ING2E5A_2096 [SCM58910.1]; ING2E5A_0348 [SCM55421.1]; ING2E5A_0334 [SCM55407.1]
GH95 (2): ING2E5A_0109 (Fuc95a1) [SCM55194.1]; ING2E5A_2973 (Fuc95a3) [SCM59767.1]
GH97 (3): ING2E5A_0329 (fragment) [SCM55402.1]; ING2E5A_0324 [SCM55397.1]; ING2E5A_0372 [SCM55445.1]
GH105 (2): ING2E5A_0954 [SCM56593.1]; ING2E5A_0278 (YteR) (fragment) [SCM55357.1]
GH106 (9): ING2E5A_2237 [SCM59048.1]; ING2E5A_0993 [SCM56672.1]; ING2E5A_1841 [SCM58509.1]; ING2E5A_1863 [SCM58561.1]; ING2E5A_3054 [SCM59845.1]; ING2E5A_2061 [SCM58877.1]; ING2E5A_2390 [SCM59192.1]; ING2E5A_2266 [SCM59077.1]; ING2E5A_0912 [SCM56507.1]
GH109 (5): ING2E5A_2900 [SCM59695.1]; ING2E5A_0299 [SCM55375.1]; ING2E5A_0362 [SCM55435.1]; ING2E5A_2967 [SCM59761.1]; ING2E5A_0871 [SCM56419.1]
GH110 (1): ING2E5A_2972 (GlaB) [SCM59766.1]
GH123 (5): ING2E5A_1962 [SCM58775.1]; ING2E5A_0327 [SCM55400.1]; ING2E5A_2901 [SCM59696.1]; ING2E5A_1959 [SCM58768.1]; ING2E5A_1938 [SCM58723.1]
GH125 (1): ING2E5A_2097 (Mug157) [SCM58911.1]
GH127 (2): ING2E5A_0882 (Hypba1-2) [SCM56443.1]; ING2E5A_0755 (Hypba1-1) [SCM56172.1]
GH130 (1): ING2E5A_0022 [SCM55110.1]
GH133 (1): ING2E5A_1336 [SCM57437.1]
GH136 (1): ING2E5A_0358 [SCM55431.1]
GH137 (1): ING2E5A_0384 [SCM55457.1]
GH140 (1): ING2E5A_0785 [SCM56240.1]
GH141 (1): ING2E5A_1678 (fragment) [SCM58138.1]
GH144 (1): ING2E5A_0611 [SCM55871.1]
GH147 (1): ING2E5A_2988 [SCM59782.1]
GH171 (1): ING2E5A_0113 (YbbC) [SCM55198.1]
GH172 (2): ING2E5A_0263 [SCM55342.1]; ING2E5A_1581 [SCM57937.1]
GH177 (4): ING2E5A_1731 [SCM58261.1]; ING2E5A_0370 [SCM55443.1]; ING2E5A_0872 [SCM56422.1]; ING2E5A_0168 [SCM55249.1]
GH182 (1): ING2E5A_1588 [SCM57953.1]
GHnc (3): ING2E5A_1650 [SCM58084.1]; ING2E5A_0531 (fragment) [SCM55719.1]; ING2E5A_1554 [SCM57883.1]
GT2 (14): ING2E5A_2702 (Agl10) [SCM59498.1]; ING2E5A_2093 (Ppm1) [SCM58908.1]; ING2E5A_2035 (KfoC) [SCM58851.1]; ING2E5A_2039 [SCM58855.1]; ING2E5A_0387 [SCM55460.1]; ING2E5A_2699 (EpsH) [SCM59495.1]; ING2E5A_1835 [SCM58497.1]; ING2E5A_2115 (RfbC) [SCM58929.1]; ING2E5A_0706 [SCM56066.1]; ING2E5A_2752 [SCM59547.1]; ING2E5A_2694 [SCM59490.1]; ING2E5A_1725 [SCM58247.1]; ING2E5A_1814 [SCM58451.1]; ING2E5A_2701 [SCM59497.1]
GT3 (1): ING2E5A_2466 (GlcS) [SCM59263.1]
GT4 (15): ING2E5A_2766 [SCM59561.1]; ING2E5A_0704 [SCM56062.1]; ING2E5A_2041 (AmsK) [SCM58857.1]; ING2E5A_0701 [SCM56055.1]; ING2E5A_1335 [SCM57434.1]; ING2E5A_2754 (AmsD) [SCM59549.1]; ING2E5A_2826 (fragment) [SCM59621.1]; ING2E5A_2037 (BshA) [SCM58853.1]; ING2E5A_2695 [SCM59491.1]; ING2E5A_2023 [SCM58839.1]; ING2E5A_2036 [SCM58852.1]; ING2E5A_2040 [SCM58856.1]; ING2E5A_2831 [SCM59626.1]; ING2E5A_2764 [SCM59559.1]; ING2E5A_0023 [SCM55111.1]
GT5 (1): ING2E5A_0646 (GlgA) (fragment) [SCM55939.1]
GT19 (1): ING2E5A_0692 (LpxB) [SCM56036.1]
GT20 (1): ING2E5A_2668 (TpsP) [SCM59464.1]
GT26 (2): ING2E5A_2832 (Taga3) [SCM59627.1]; ING2E5A_2043 (Taga1) [SCM58859.1]
GT28 (1): ING2E5A_2577 (MurG) [SCM59373.1]
GT35 (1): ING2E5A_2464 (MalP) [SCM59261.1]
GT51 (3): ING2E5A_0245 (PbpC) [SCM55324.1]; ING2E5A_1508 (MtgA) [SCM57786.1]; ING2E5A_2530 (PbpF) [SCM59326.1]
GT101 (1): ING2E5A_2696 (GlY) [SCM59492.1]
GT119 (2): ING2E5A_1503 (MrdB) [SCM57774.1]; ING2E5A_2578 (FtsW) [SCM59374.1]
GTnc (5): ING2E5A_2714 [SCM59510.1]; ING2E5A_2693 [SCM59489.1]; ING2E5A_2751 (YdaM) [SCM59546.1]; ING2E5A_2639 [SCM59435.1]; ING2E5A_2091 (fragment) [SCM58906.1]
PL1 (1): ING2E5A_0280 (PlyC) [SCM55359.1]
PL1+CE8 (1): ING2E5A_0279 [SCM55358.1]
PL11+GH105 (1): ING2E5A_0349 (YesX) [SCM55422.1]
PL12 (2): ING2E5A_2618 (Hepc3) [SCM59414.1]; ING2E5A_2617 (Hepc1) [SCM59413.1]
PL33 (1): ING2E5A_2615 [SCM59411.1]
CE4 (1): ING2E5A_2787 [SCM59582.1]
CE7 (1): ING2E5A_2654 (Axe7A) [SCM59450.1]
CE8 (1): ING2E5A_0281 (fragment) [SCM55360.1]
CE9 (2): ING2E5A_1127 (Naga1) [SCM56970.1]; ING2E5A_2873 (Naga5) [SCM59668.1]
CE11 (1): ING2E5A_1122 (Lpxc/fabZ) [SCM56960.1]
CE12 (1): ING2E5A_0277 (RhgT) [SCM55356.1]
CE15 (2): ING2E5A_0394 [SCM55466.1]; ING2E5A_1269 (Cip2-1) [SCM57289.1]
CE15+CEnc (1): ING2E5A_2889 (Cip2-2) [SCM59684.1]
CE19 (1): ING2E5A_0869 [SCM56416.1]
CE20 (1): ING2E5A_2425 (SiaE) [SCM59227.1]
CEnc (1): ING2E5A_2882 [SCM59677.1]
CBM32 (3): ING2E5A_2250 [SCM59061.1]; ING2E5A_1668 (Neda3) [SCM58116.1]; ING2E5A_1011 [SCM56709.1]
CBM48+GH13 (1): ING2E5A_2334 (Glc3) [SCM59136.1]
CBM50 (2): ING2E5A_2784 [SCM59579.1]; ING2E5A_2518 (IaP) [SCM59314.1]
CBM50+CBM50+CBM50+CBM50 (1): ING2E5A_1777 [SCM58365.1]
CBMnc+CBMnc+GH77 (1): ING2E5A_1315 (Dpe2) [SCM57389.1]